Glutamine biosynthesis in Horticoccus luteus KSB-15

Genome GCF_019464535.1 (Verrucomicrobiota); 6 of 6 orthologous groups present.

- GdhA, Glutamate dehydrogenase (COG0334; EC 1.4.1.2;EC 1.4.1.4): K0B96_RS08680 (WP_220166156.1, 424 aa), K0B96_RS16655 (WP_317983819.1, 441 aa)
  L-glutamate + NAD(+) + H2O = 2-oxoglutarate + NH4(+) + NADH + H(+); L-glutamate + NADP(+) + H2O = 2-oxoglutarate + NH4(+) + NADPH + H(+)
- GlnA, Glutamine synthetase (COG0174; EC 6.3.1.2): K0B96_RS04530 (WP_220164312.1, 344 aa)
  L-glutamate + NH4(+) + ATP = L-glutamine + ADP + phosphate + H(+)
- GltB1, Glutamate synthase domain 1 (COG0067; EC 1.4.1.13): K0B96_RS16910 (WP_220162200.1, 1555 aa)
  2 L-glutamate + NADP(+) = L-glutamine + 2-oxoglutarate + NADPH + H(+)
- GltB2, Glutamate synthase domain 2 (COG0069; EC 1.4.1.13): K0B96_RS16910 (WP_220162200.1, 1555 aa)
  2 L-glutamate + NADP(+) = L-glutamine + 2-oxoglutarate + NADPH + H(+)
- GltB3, Glutamate synthase domain 3 (COG0070; EC 1.4.1.13): K0B96_RS16910 (WP_220162200.1, 1555 aa)
  2 L-glutamate + NADP(+) = L-glutamine + 2-oxoglutarate + NADPH + H(+)
- GltD, NADPH-dependent glutamate synthase small chain (COG0493; EC 1.4.1.13): K0B96_RS12520 (WP_220161234.1, 485 aa), K0B96_RS16905 (WP_220162198.1, 494 aa)
  2 L-glutamate + NADP(+) = L-glutamine + 2-oxoglutarate + NADPH + H(+)
